One subsystem of AGORA2 Massilioclostridium coli DSM 103344, a genome-scale metabolic model of Massilioclostridium coli DSM 103344, version 2.01: 7 reactions and 5 genes.
Reactions are grouped by the subsystem they have in other AGORA2 strains.

- 5-amino-1-(5-phospho-D-ribosyl)imidazole + H2O + NAD+ -> 4-Amino-2-methyl-5-phosphomethylpyrimidine + 2 Formate + 3 H+ + NADH in the cytoplasm. 4-amino-2-methyl-5-phosphomethylpyrimidine synthetase, encoded by BQ2683_RS07875. MetaNetX MNXR68362.
- 4-Amino-2-methyl-5-phosphomethylpyrimidine + ATP -> 2-Methyl-4-amino-5-hydroxymethylpyrimidine diphosphate + ADP in the cytoplasm. phosphomethylpyrimidine kinase (EC 2.7.4.7), encoded by BQ2683_RS03155. MetaNetX MNXR69768.
- 2-Methyl-4-amino-5-hydroxymethylpyrimidine diphosphate + 4-Methyl-5-(2-phosphoethyl)-thiazole + H+ -> Diphosphate + Thiamin monophosphate in the cytoplasm. thiamine-phosphate diphosphorylase (EC 2.5.1.3), encoded by BQ2683_RS03160. MetaNetX MNXR55960.
- 5-amino-1-(5-phospho-D-ribosyl)imidazole + S-Adenosyl-L-methionine -> 4-Amino-2-methyl-5-phosphomethylpyrimidine + carbon monoxide + 5-Deoxyadenosine + Formate + 2 H+ + L-methionine in the cytoplasm. 4-amino-2-methyl-5-phosphomethylpyrimidine synthetase, encoded by BQ2683_RS07875.
- 4-Methyl-5-(2-hydroxyethyl)-thiazole + ATP -> 4-Methyl-5-(2-phosphoethyl)-thiazole + ADP + H+ in the cytoplasm. hydroxyethylthiazole kinase (EC 2.7.1.50), encoded by BQ2683_RS03165. MetaNetX MNXR2946.
- 4-Amino-5-hydroxymethyl-2-methylpyrimidine + ATP -> 4-Amino-2-methyl-5-phosphomethylpyrimidine + ADP + H+ in the cytoplasm. hydroxymethylpyrimidine kinase (ATP) (EC 2.7.1.49), encoded by BQ2683_RS03155. MetaNetX MNXR2985.
- ATP + Thiamin -> AMP + H+ + Thiamine diphosphate in the cytoplasm. Thiamin Pyrophosphokinase (Ec 2.7.6.2), encoded by BQ2683_RS03350. KEGG R00619; MetaNetX MNXR104886.

Genes: BQ2683_RS07875, BQ2683_RS03165, BQ2683_RS03155, BQ2683_RS03350, BQ2683_RS03160

Subsystem: Thiamine metabolism